Photosynthesis > photophosphorylation > linear electron flow > ferredoxin-NADP reductase (FNR) activity
Glycine max, MapMan bin assignment (PLAZA 5.0)

Identifier: 1.1.5.2
Parent bin: Photosynthesis > photophosphorylation > linear electron flow
Child terms with annotated genes: Photosynthesis > photophosphorylation > linear electron flow > ferredoxin-NADP reductase (FNR) activity > ferredoxin-NADP oxidoreductase (3); Photosynthesis > photophosphorylation > linear electron flow > ferredoxin-NADP reductase (FNR) activity > FNR membrane-tethering (4); Photosynthesis > photophosphorylation > linear electron flow > ferredoxin-NADP reductase (FNR) activity > FNR-regulatory protein (LIR1) (2)

Photosynthesis > photophosphorylation > linear electron flow > ferredoxin-NADP reductase (FNR) activity > ferredoxin-NADP oxidoreductase (3):
- LOC100793840 (ferredoxin--NADP reductase, leaf isozyme, chloroplastic)
- LOC100798467 (ferredoxin--NADP reductase, leaf isozyme, chloroplastic)
- LOC100802032 (ferredoxin--NADP reductase, leaf isozyme, chloroplastic)

Photosynthesis > photophosphorylation > linear electron flow > ferredoxin-NADP reductase (FNR) activity > FNR membrane-tethering (4):
LOC100779056 LOC100784482 LOC100802919 LOC100810796

Photosynthesis > photophosphorylation > linear electron flow > ferredoxin-NADP reductase (FNR) activity > FNR-regulatory protein (LIR1) (2):
- LOC100305960 (putative light-regulated protein 1)
- LOC100816615 (light-regulated protein-like)
